Selenocompound metabolism - Pseudomonas antarctica
KEGG pathway panr00450
Organism: Pseudomonas antarctica (Prokaryotes > Bacteria > other Gammaproteobacteria > Pseudomonas)
Genes are placed on KEGG's reference pathway by orthology. The organism may not use every step.
Class: Metabolism > Metabolism of other amino acids

Reactions
* Hydrogen selenide => Selenophosphoric acid. ATP + Hydrogen selenide + H2O <=> AMP + Selenophosphoric acid + Orthophosphate (R03595, EC 2.7.9.3). Catalysed by selenide, water dikinase: A7J50_2140.
* Selenate => Adenylyl selenate. ATP + Selenate <=> Diphosphate + Adenylyl selenate (R04929, EC 2.7.7.4). Catalysed by bifunctional enzyme CysN/CysC: A7J50_0766, A7J50_4230; sulfate adenylyltransferase subunit 2: A7J50_0765, A7J50_4229.
* Se-Methyl-L-selenocysteine => Methaneselenol. Se-Methyl-L-selenocysteine + H2O <=> Pyruvate + Ammonia + Methaneselenol (R09366, EC 4.4.1.1). Catalysed by cystathionine gamma-lyase: A7J50_3130.
* L-Selenocystathionine => Selenohomocysteine. L-Selenocystathionine + H2O <=> Selenohomocysteine + Ammonia + Pyruvate (R04941, EC 4.4.1.13). Catalysed by cysteine-S-conjugate beta-lyase: A7J50_2710; cysteine-S-conjugate beta-lyase: A7J50_2695.
* Selenohomocysteine => L-Selenomethionine. Selenohomocysteine + 5-Methyltetrahydropteroyltri-L-glutamate <=> L-Selenomethionine + Tetrahydropteroyltri-L-glutamate (R09365, EC 2.1.1.13, 2.1.1.14). Catalysed by 5-methyltetrahydrofolate--homocysteine methyltransferase: A7J50_2427; 5-methyltetrahydropteroyltriglutamate--homocysteine methyltransferase: A7J50_2527.
* L-Selenomethionine => Methaneselenol. L-Selenomethionine + H2O <=> Methaneselenol + Ammonia + 2-Oxobutanoate (R04770, EC 4.4.1.1, 4.4.1.11). Catalysed by cystathionine gamma-lyase: A7J50_3130; methionine-gamma-lyase: A7J50_2443.
* L-Selenomethionine => Selenomethionyl-tRNA(Met). ATP + L-Selenomethionine + tRNA(Met) <=> AMP + Diphosphate + Selenomethionyl-tRNA(Met) (R04773, EC 6.1.1.10). Catalysed by methionyl-tRNA synthetase: A7J50_1159.
